Organism: Nitrosomonas ureae. Proteins placed by automatic annotation (unreviewed entries).

Sub-pathway: menaquinol from 1,4-dihydroxy-2-naphthoate
Step 2 of 2: demethylmenaquinone methyltransferase (EC 2.1.1.163); 2-methoxy-6-polyprenyl-1,4-benzoquinol methylase (EC 2.1.1.201). Genes: ubiE (SAMN05216406_10243, A0A1H2DP42)
  a 2-demethylmenaquinol + S-adenosyl-L-methionine = a menaquinol + S-adenosyl-L-homocysteine + H(+) [RHEA:42640]
  a 2-methoxy-6-(all-trans-polyprenyl)benzene-1,4-diol + S-adenosyl-L-methionine = a 5-methoxy-2-methyl-3-(all-trans-polyprenyl)benzene-1,4-diol + S-adenosyl-L-homocysteine + H(+) [RHEA:28286]

Pathway: menaquinone biosynthesis (quinol/quinone metabolism) in Nitrosomonas ureae.
